Tetrahydrofolate interconversion in Lasius niger

Class: One-carbon metabolism. Proteins placed by automatic annotation (unreviewed entries).

Member: glycine hydroxymethyltransferase (EC 2.1.2.1). Genes: RF55_4673 (A0A0J7KXY3), RF55_3137 (A0A0J7L1N3)
  (6R)-5,10-methylene-5,6,7,8-tetrahydrofolate + glycine + H2O = (6S)-5,6,7,8-tetrahydrofolate + L-serine [RHEA:15481]
